Phenylalanine metabolism - Paraburkholderia xenovorans LB400
KEGG pathway bxb00360
Organism: Paraburkholderia xenovorans LB400 (Prokaryotes > Bacteria > Betaproteobacteria > Paraburkholderia)
Derived from the reference map by orthology, which does not show that the pathway is active here.
Class: Metabolism > Amino acid metabolism

Trans-cinnamate degradation, trans-cinnamate => acetyl-CoA (module M00545, complete in this genome):
(1) trans-Cinnamate => cis-3-(3-Carboxyethenyl)-3,5-cyclohexadiene-1,2-diol. trans-Cinnamate + Oxygen + NADH + H+ <=> cis-3-(3-Carboxyethenyl)-3,5-cyclohexadiene-1,2-diol + NAD+ (R06783, EC 1.14.12.19). Catalysed by 3-phenylpropionate/trans-cinnamate dioxygenase ferredoxin reductase component: DR64_1288, DR64_5531, DR64_7499, thcD (DR64_7867); 3-phenylpropionate/trans-cinnamate dioxygenase ferredoxin component: DR64_5519.
(2) cis-3-(3-Carboxyethenyl)-3,5-cyclohexadiene-1,2-diol => trans-2,3-Dihydroxycinnamate. Reaction R06785. No gene is listed for this step.
(3) From the substrate of step 1: trans-Cinnamate => trans-3-Hydroxycinnamate. Reaction R06781. No gene is listed for this step.
(4) trans-3-Hydroxycinnamate => trans-2,3-Dihydroxycinnamate. trans-3-Hydroxycinnamate + Oxygen + NADH + H+ <=> trans-2,3-Dihydroxycinnamate + H2O + NAD+ (R06787, EC 1.14.13.127). Catalysed by 3-(3-hydroxy-phenyl)propionate hydroxylase: DR64_410, mhpA (DR64_4661), DR64_5764, DR64_6541, DR64_7461.
(5) trans-2,3-Dihydroxycinnamate => 2-Hydroxy-6-ketononatrienedioate. trans-2,3-Dihydroxycinnamate + Oxygen <=> 2-Hydroxy-6-ketononatrienedioate (R06788, EC 1.13.11.16). Catalysed by 2,3-dihydroxyphenylpropionate 1,2-dioxygenase: mhpB (DR64_4660).
(6) 2-Hydroxy-6-ketononatrienedioate => 2-Hydroxy-2,4-pentadienoate. 2-Hydroxy-6-ketononatrienedioate + H2O <=> 2-Hydroxy-2,4-pentadienoate + Fumarate (R06789, EC 3.7.1.14). Catalysed by 2-hydroxy-6-oxonona-2,4-dienedioate hydrolase: mhpC (DR64_4655).
(7) 2-Hydroxy-2,4-pentadienoate => 4-Hydroxy-2-oxopentanoate. 2-Hydroxy-2,4-pentadienoate + H2O <=> 4-Hydroxy-2-oxopentanoate (R02601, EC 4.2.1.80). Catalysed by 2-keto-4-pentenoate hydratase: amnF (DR64_1247), mhpD (DR64_3308), mhpD (DR64_4659).
(8) 4-Hydroxy-2-oxopentanoate => Acetaldehyde. Acetaldehyde + Pyruvate <=> 4-Hydroxy-2-oxopentanoate (R00750, EC 4.1.3.39). Catalysed by 4-hydroxy 2-oxovalerate aldolase: dmpG (DR64_1245), dmpG (DR64_3311), dmpG (DR64_4657).
(9) Acetaldehyde <=> Acetyl-CoA. Acetaldehyde + CoA + NAD+ <=> Acetyl-CoA + NADH + H+ (R00228, EC 1.2.1.10). Catalysed by acetaldehyde dehydrogenase: DR64_1246, DR64_3310, DR64_4658.

Phenylacetate degradation, phenylaxetate => acetyl-CoA/succinyl-CoA (module M00878, partly present):
(1) Phenylacetic acid => Phenylacetyl-CoA. ATP + Phenylacetic acid + CoA <=> AMP + Diphosphate + Phenylacetyl-CoA (R02539, EC 6.2.1.30). Catalysed by phenylacetate-CoA ligase: paaF (DR64_2637), DR64_7530.
(2) Phenylacetyl-CoA => 2-(1,2-Epoxy-1,2-dihydrophenyl)acetyl-CoA. Phenylacetyl-CoA + Oxygen + NADPH + H+ <=> 2-(1,2-Epoxy-1,2-dihydrophenyl)acetyl-CoA + H2O + NADP+ (R09838, EC 1.14.13.149). Catalysed by ring-1,2-phenylacetyl-CoA epoxidase subunit PaaA: DR64_2457; ring-1,2-phenylacetyl-CoA epoxidase subunit PaaB: DR64_2456; ring-1,2-phenylacetyl-CoA epoxidase subunit PaaC: DR64_2455; ring-1,2-phenylacetyl-CoA epoxidase subunit PaaD: paaJ (DR64_2454); ring-1,2-phenylacetyl-CoA epoxidase subunit PaaE: DR64_2453.
(3) 2-(1,2-Epoxy-1,2-dihydrophenyl)acetyl-CoA <=> 2-Oxepin-2(3H)-ylideneacetyl-CoA (R09837, EC 5.3.3.18). Catalysed by 2-(1,2-epoxy-1,2-dihydrophenyl)acetyl-CoA isomerase: paaB (DR64_2639), DR64_8104, DR64_8155, DR64_8164.
(4) 2-Oxepin-2(3H)-ylideneacetyl-CoA => 3-Oxo-5,6-dehydrosuberyl-CoA semialdehyde. Reaction R09836. No gene is listed for this step.
(5) 3-Oxo-5,6-dehydrosuberyl-CoA semialdehyde => 3-Oxo-5,6-dehydrosuberyl-CoA. Reaction R09820. No gene is listed for this step.
(6) 3-Oxo-5,6-dehydrosuberyl-CoA => 5-Carboxy-2-pentenoyl-CoA. 3-Oxo-5,6-dehydrosuberyl-CoA + CoA <=> 5-Carboxy-2-pentenoyl-CoA + Acetyl-CoA (R09839, EC 2.3.1.223). Catalysed by 2-(1,2-epoxy-1,2-dihydrophenyl)acetyl-CoA isomerase: paaB, DR64_8104, DR64_8155, DR64_8164.
(7) 5-Carboxy-2-pentenoyl-CoA => (3S)-3-Hydroxyadipyl-CoA. 5-Carboxy-2-pentenoyl-CoA + H2O <=> (3S)-3-Hydroxyadipyl-CoA (R06942, EC 4.2.1.17). Catalysed by enoyl-CoA hydratase: DR64_2642.
(8) (3S)-3-Hydroxyadipyl-CoA => 3-Oxoadipyl-CoA. (3S)-3-Hydroxyadipyl-CoA + NAD+ <=> 3-Oxoadipyl-CoA + NADH + H+ (R06941, EC 1.1.1.157). Catalysed by 3-hydroxybutyryl-CoA dehydrogenase: DR64_5275, DR64_5715, DR64_7421, DR64_7562, DR64_7850, DR64_8103, DR64_8156, DR64_8767, DR64_8768, DR64_885.
(9) 3-Oxoadipyl-CoA => Succinyl-CoA. Reaction R00829. No gene is listed for this step.

Further reactions:
  3-(2,3-Dihydroxyphenyl)propanoate => 2-Hydroxy-6-oxonona-2,4-diene-1,9-dioate. 3-(2,3-Dihydroxyphenyl)propanoate + Oxygen <=> 2-Hydroxy-6-oxonona-2,4-diene-1,9-dioate (R04376, EC 1.13.11.16). Catalysed by 2,3-dihydroxyphenylpropionate 1,2-dioxygenase: mhpB.
  2-Hydroxy-6-oxonona-2,4-diene-1,9-dioate => Succinate + 2-Hydroxy-2,4-pentadienoate. 2-Hydroxy-2,4-pentadienoate + Succinate <=> 2-Hydroxy-6-oxonona-2,4-diene-1,9-dioate + H2O (R02603, EC 3.7.1.14). Catalysed by 2-hydroxy-6-oxonona-2,4-dienedioate hydrolase: mhpC.
  3-(3-Hydroxyphenyl)propanoic acid => 3-(2,3-Dihydroxyphenyl)propanoate. 3-(3-Hydroxyphenyl)propanoic acid + Oxygen + NADH + H+ <=> 3-(2,3-Dihydroxyphenyl)propanoate + H2O + NAD+ (R06786, EC 1.14.13.127). Catalysed by 3-(3-hydroxy-phenyl)propionate hydroxylase: DR64_410, mhpA, DR64_5764, DR64_6541, DR64_7461.
  Phenylpropanoate => cis-3-(Carboxy-ethyl)-3,5-cyclo-hexadiene-1,2-diol. Phenylpropanoate + Oxygen + NADH + H+ <=> cis-3-(Carboxy-ethyl)-3,5-cyclo-hexadiene-1,2-diol + NAD+ (R06782, EC 1.14.12.19). Catalysed by 3-phenylpropionate/trans-cinnamate dioxygenase ferredoxin reductase component: DR64_1288, DR64_5531, DR64_7499, thcD; 3-phenylpropionate/trans-cinnamate dioxygenase ferredoxin component: DR64_5519.
  Phenylacetyl-CoA => Phenylacetic acid. Phenylacetyl-CoA + H2O <=> Phenylacetic acid + CoA (R09840, EC 3.1.2.-). Catalysed by acyl-CoA thioesterase: paaD (DR64_2638).
  Phenylpyruvate <=> L-Phenylalanine. L-Phenylalanine + 2-Oxoglutarate <=> Phenylpyruvate + L-Glutamate (R00694, EC 2.6.1.57, 2.6.1.9). Catalysed by histidinol-phosphate aminotransferase: hisC (DR64_1813), hisC (DR64_2569), hisC (DR64_3139); aromatic-amino-acid transaminase: tyrB (DR64_6537), DR64_844.
  D-Phenylalanine => Phenylpyruvate. D-Phenylalanine + H2O + Quinone <=> Phenylpyruvate + Ammonia + Hydroquinone (R01374, EC 1.4.5.1). Catalysed by D-amino-acid dehydrogenase: DR64_2539, DR64_3162, DR64_6655, DR64_8038.
  Phenylpyruvate => 2-Hydroxyphenylacetate. Phenylpyruvate + Oxygen <=> 2-Hydroxyphenylacetate + CO2 (R01372, EC 1.13.11.27). Catalysed by 4-hydroxyphenylpyruvate dioxygenase: hppD (DR64_2448), DR64_5106.
  Phenylacetaldehyde <=> Phenylacetic acid. Phenylacetaldehyde + NAD+ + H2O <=> Phenylacetic acid + NADH + H+ (R02536, EC 1.2.1.39). Catalysed by phenylacetaldehyde dehydrogenase: DR64_5458.
  D-Phenylalanine <=> Phenylpyruvate. D-Phenylalanine + 2-Oxoglutarate <=> Phenylpyruvate + D-Glutamate (R01582, EC 2.6.1.21). Catalysed by D-alanine transaminase: DR64_1894.
  2-Phenylacetamide => Phenylacetic acid. 2-Phenylacetamide + H2O <=> Phenylacetic acid + Ammonia (R02540, EC 3.5.1.4). Catalysed by amidase: DR64_2006, DR64_4255, DR64_6379, DR64_8562.
  L-Phenylalanine => N-Acetyl-L-phenylalanine. Acetyl-CoA + L-Phenylalanine <=> CoA + N-Acetyl-L-phenylalanine (R00693, EC 2.3.1.53). Catalysed by L-phenylalanine/L-methionine N-acetyltransferase: DR64_664, DR64_665.
  L-Phenylalanine => 2-Phenylacetamide. L-Phenylalanine + Oxygen <=> 2-Phenylacetamide + CO2 (R00698, EC 1.11.1.21). Catalysed by catalase-peroxidase: katG (DR64_2939).
  Phenethylamine <=> Phenylacetaldehyde. Phenethylamine + Oxygen + H2O <=> Phenylacetaldehyde + Ammonia + Hydrogen peroxide (R02613, EC 1.4.3.4). Catalysed by monoamine oxidase: DR64_6842.
  L-Phenylalanine => L-Tyrosine. Tetrahydrobiopterin + L-Phenylalanine + Oxygen <=> Dihydrobiopterin + L-Tyrosine + H2O (R01795, EC 1.14.16.1). Catalysed by phenylalanine-4-hydroxylase: phhA (DR64_2191).

Compounds on the reference map, across all species:
Pyruvate; Acetyl-CoA; Succinate; L-Phenylalanine; L-Tyrosine; Acetaldehyde; Succinyl-CoA; Fumarate; Phenylpyruvate; trans-Cinnamate; Benzoyl-CoA; Phenylacetyl-CoA; 2-Hydroxy-2,4-pentadienoate; Phenylacetaldehyde; 4-Hydroxyphenylacetate; 3-(2-Hydroxyphenyl)propanoate; trans-2-Hydroxycinnamate; alpha-Oxo-benzeneacetic acid; 3-Oxoadipyl-CoA; D-Phenylalanine; 2-Phenylacetamide; 2-Hydroxy-3-phenylpropenoate; N-Acetyl-L-phenylalanine; 4-Hydroxy-2-oxopentanoate; 3-(2,3-Dihydroxyphenyl)propanoate; Phenylacetylglutamine; 2-Hydroxy-6-oxonona-2,4-diene-1,9-dioate; Phenethylamine; 3-Hydroxyphenylacetate; Phenylacetylglycine; Phenyllactate; Phenylpropanoate; 2-Hydroxyphenylacetate; Phenylethyl alcohol; 2,6-Dihydroxyphenylacetate; Phenylacetic acid; 3-(3-Hydroxyphenyl)propanoic acid; cis-3-(Carboxy-ethyl)-3,5-cyclo-hexadiene-1,2-diol; trans-3-Hydroxycinnamate; cis-3-(3-Carboxyethenyl)-3,5-cyclohexadiene-1,2-diol; trans-2,3-Dihydroxycinnamate; 2-Hydroxy-6-ketononatrienedioate; 5-Carboxy-2-pentenoyl-CoA; (3S)-3-Hydroxyadipyl-CoA; Phenylglyoxylyl-CoA; 3-Oxo-5,6-dehydrosuberyl-CoA; 3-Oxo-5,6-dehydrosuberyl-CoA semialdehyde; 2-Oxepin-2(3H)-ylideneacetyl-CoA; 2-(1,2-Epoxy-1,2-dihydrophenyl)acetyl-CoA; Polyporic acid

Modules complete in this genome:
  Trans-cinnamate degradation, trans-cinnamate => acetyl-CoA (M00545)

Related pathways:
  Glycolysis / Gluconeogenesis; Citrate cycle (TCA cycle); Tyrosine metabolism; Benzoate degradation; Phenylalanine, tyrosine and tryptophan biosynthesis; Styrene degradation
